Organism: Pelagovum pacificum. Proteins placed by automatic annotation (unreviewed entries).

Sub-pathway: (S)-lactate from pyruvate
Step 1 of 1: L-lactate dehydrogenase (EC 1.1.1.27). Genes: ldh (FHY64_11900, A0A5C5GJ81)
  (S)-lactate + NAD(+) = pyruvate + NADH + H(+) [RHEA:23444]

Pathway: pyruvate fermentation to lactate (fermentation) in Pelagovum pacificum.
